Sec pathway in Actinobacillus suis ATCC 33415

Genome GCF_000739435.1 (Gammaproteobacteria); 8 of 9 orthologous groups present.

- SecA, Preprotein translocase subunit SecA (COG0653): ASU1_RS05710 (WP_014991836.1, 909 aa)
- SecB, Preprotein translocase subunit SecB (COG1952): ASU1_RS10805 (WP_039195596.1, 165 aa)
- SecE, Preprotein translocase subunit SecE (COG0690): ASU1_RS09835 (WP_039195520.1, 137 aa)
- SecG, Protein translocase subunit SecG (COG1314): ASU1_RS03150 (WP_014991413.1, 109 aa)
- SecY, Preprotein translocase subunit SecY (COG0201): ASU1_RS08695 (WP_014992362.1, 440 aa)
- Srp, Signal recognition particle GTPase Srp/Ffh (COG0541): ASU1_RS10505 (WP_015674330.1, 465 aa)
- FtsY, Signal recognition particle GTPase FtsY (COG0552): ASU1_RS11380 (WP_039195651.1, 575 aa)
- YidC, Membrane protein insertase Oxa1/YidC/SpoIIIJ (COG0706): ASU1_RS10255 (WP_015674291.1, 542 aa)
Not found in this genome: Oxa1 (COG1422)
